L-lysine biosynthesis via DAP pathway in Streptomyces caelestis

Class: Amino-acid biosynthesis. Proteins placed by automatic annotation (unreviewed entries).

Sub-pathway: (S)-tetrahydrodipicolinate from L-aspartate
Step 1 of 4: aspartate kinase (EC 2.7.2.4). Genes: ADK41_08895 (A0A0M8QKR3), HDA41_004421 (A0A7W9H699)
  L-aspartate + ATP = 4-phospho-L-aspartate + ADP [RHEA:23776]
Step 2 of 4: aspartate-semialdehyde dehydrogenase (EC 1.2.1.11). Genes: ADK41_25025 (A0A0M8QMQ4), asd (ADK41_08890, A0A0M9X9S8), asd (HDA41_004422, A0A7W9H653), asd (HDA41_002734, A0A7W9LSP7)
  L-aspartate 4-semialdehyde + phosphate + NADP(+) = 4-phospho-L-aspartate + NADPH + H(+) [RHEA:24284]
Step 3 of 4: 4-hydroxy-tetrahydrodipicolinate synthase (EC 4.3.3.7). Genes: dapA (ADK41_26115, A0A0M8QG75), dapA (ADK41_21810, A0A0M9X7N6), dapA (HDA41_001914, A0A7W9H1J9), dapA (HDA41_005880, A0A7W9H9L9)
  L-aspartate 4-semialdehyde + pyruvate = (2S,4S)-4-hydroxy-2,3,4,5-tetrahydrodipicolinate + H2O + H(+) [RHEA:34171]
Step 4 of 4: 4-hydroxy-tetrahydrodipicolinate reductase (EC 1.17.1.8). Genes: dapB (HDA41_005875, A0A7W9H9I2)
  (S)-2,3,4,5-tetrahydrodipicolinate + NAD(+) + H2O = (2S,4S)-4-hydroxy-2,3,4,5-tetrahydrodipicolinate + NADH + H(+) [RHEA:35323]
  (S)-2,3,4,5-tetrahydrodipicolinate + NADP(+) + H2O = (2S,4S)-4-hydroxy-2,3,4,5-tetrahydrodipicolinate + NADPH + H(+) [RHEA:35331]
Step 4 of 4: 4-hydroxy-tetrahydrodipicolinate reductase (EC 1.17.1.8). Genes: dapB (ADK41_26140, A0A0M9X6X9)
  (S)-2,3,4,5-tetrahydrodipicolinate + NADP(+) + H2O = (2S,4S)-4-hydroxy-2,3,4,5-tetrahydrodipicolinate + NADPH + H(+) [RHEA:35331]
  (S)-2,3,4,5-tetrahydrodipicolinate + NAD(+) + H2O = (2S,4S)-4-hydroxy-2,3,4,5-tetrahydrodipicolinate + NADH + H(+) [RHEA:35323]

Sub-pathway: LL-2,6-diaminopimelate from (S)-tetrahydrodipicolinate (succinylase route)
Step 1 of 3: 2,3,4,5-tetrahydropyridine-2,6-dicarboxylate N-succinyltransferase (EC 2.3.1.117). Genes: dapD (ADK41_21825, A0A0M8QGW1), dapD (HDA41_001920, A0A7W9H242)
  (S)-2,3,4,5-tetrahydrodipicolinate + succinyl-CoA + H2O = (S)-2-succinylamino-6-oxoheptanedioate + CoA [RHEA:17325]

Sub-pathway: DL-2,6-diaminopimelate from LL-2,6-diaminopimelate
Step 1 of 1: diaminopimelate epimerase (EC 5.1.1.7). Genes: dapF (ADK41_06270, A0A0M9XA53), dapF (HDA41_005929, A0A7W9LVL6)
  (2S,6S)-2,6-diaminopimelate = meso-2,6-diaminopimelate [RHEA:15393]

Sub-pathway: L-lysine from DL-2,6-diaminopimelate
Step 1 of 1: diaminopimelate decarboxylase (EC 4.1.1.20). Genes: lysA (ADK41_13900, A0A0M8QR12), lysA (HDA41_005481, A0A7W9LVJ9)
  meso-2,6-diaminopimelate + H(+) = L-lysine + CO2 [RHEA:15101]
